Lipoprotein biosynthesis (diacylglyceryl transfer) in Protaetiibacter larvae

Class: Protein modification. Proteins placed by automatic annotation (unreviewed entries).

Member: phosphatidylglycerol--prolipoprotein diacylglyceryl transferase (EC 2.5.1.145). Genes: lgt (FLP23_08825, A0A5C1Y8W7)
  L-cysteinyl-[prolipoprotein] + a 1,2-diacyl-sn-glycero-3-phospho-(1'-sn-glycerol) = an S-1,2-diacyl-sn-glyceryl-L-cysteinyl-[prolipoprotein] + sn-glycerol 1-phosphate + H(+) [RHEA:56712]
